# Vesicle trafficking > post-Golgi trafficking > clathrin coated vesicle (CCV) machinery > clathrin triskelion structure > heavy chain

Organism: Trifolium pratense
Source: MapMan bin assignment (PLAZA 5.0)

Genes assigned to this bin (4):
TPR.G5099 TPR.G29026 TPR.G11199 TPR.G38449

Identifier: 22.3.1.1.1
Parent bin: Vesicle trafficking > post-Golgi trafficking > clathrin coated vesicle (CCV) machinery > clathrin triskelion structure
